Organism: Hordeum vulgare subsp. vulgare
Source: BarleyCyc enzyme list, placed on PMN pathways by enzyme name (computationally predicted pathway/genome database)

Steps:
1. ATP + acetyl-CoA + hydrogen carbonate => ADP + phosphate + malonyl-CoA + H+ (EC 6.4.1.2)
   enzyme: acetyl-CoA carboxylase, encoded by HORVU.MOREX.r3.5HG0529240, HORVU.MOREX.r3.3HG0319370, HORVU.MOREX.r3.2HG0104520
2. malonyl-CoA + a soluble [acyl-carrier protein] => coenzyme A + a malonyl-[acp] (EC 2.3.1.39)
   enzyme: [acyl-carrier-protein] S-malonyltransferase, encoded by HORVU.MOREX.r3.4HG0383870
   follows step 8, 7, 3
3. an acetyl-[acp] + a malonyl-[acp] + H+ => a soluble [acyl-carrier protein] + an acetoacetyl-[acp] + CO2 (EC 2.3.1.41, 2.3.1.179)
   no enzyme is linked to this step in the database
4. an acetoacetyl-[acp] + NADPH + H+ => a (3R)-3-hydroxybutanoyl-[acp] + NADP+ (EC 1.1.1.100)
   no enzyme is linked to this step in the database
5. a (3R)-3-hydroxybutanoyl-[acp] => H2O + a (2E)-but-2-enoyl-[acp] (EC 4.2.1.59)
   no enzyme is linked to this step in the database
6. a (2E)-but-2-enoyl-[acp] + NADPH + H+ => a butanoyl-[acp] + NADP+ (EC 1.3.1.39, 1.3.1.10)
   no enzyme is linked to this step in the database
7. a butanoyl-[acp] + a malonyl-[acp] + H+ => a 3-oxohexanoyl-[acp] + CO2 + a soluble [acyl-carrier protein] (EC 2.3.1.179, 2.3.1.41)
   no enzyme is linked to this step in the database
   follows step 2
8. a 3-oxohexanoyl-[acp] + 2 NADPH + 3 H+ + a malonyl-[acp] => a 3-oxooctanoyl-[acp] + 2 NADP+ + H2O + CO2 + a soluble [acyl-carrier protein]
   no enzyme is linked to this step in the database
   follows step 2
9. a 3-oxooctanoyl-[acp] + 2 NADPH + 2 H+ => an octanoyl-[acp] + 2 NADP+ + H2O
   no enzyme is linked to this step in the database

Genes (4): HORVU.MOREX.r3.5HG0529240, HORVU.MOREX.r3.3HG0319370, HORVU.MOREX.r3.2HG0104520, HORVU.MOREX.r3.4HG0383870

Pathway name: octanoyl-[acyl-carrier protein] biosynthesis (mitochondria, yeast)

Identifier: PWY-7388
Synonyms: octanoyl-ACP biosynthesis (mitochondria, yeast)
Pathway class: Fatty Acid Biosynthesis
Evidence in the reference record: computational
